EMBL GEMs Thauera humireducens SgZ 1, a genome-scale metabolic model of Thauera humireducens SgZ 1: subsystems with one or two reactions
The model file names no subsystems; reactions are grouped by the subsystem or pathway that their identifiers have in BiGG, VMH, KEGG or MetaCyc, so a group may be only a fragment of its pathway.

- CoA + 3-Oxoadipyl-CoA -> Acetyl-CoA + Succinyl-CoA in the cytosol. 3-oxoadipyl-CoA thiolase (EC 2.3.1.174), encoded by WP_004256797.1 or WP_048708209.1 or WP_048709387.1.
Subsystem: Benzoate degradation

- 4-Aminobutanal + H2O + NADP+ -> 4-Aminobutanoate + 2 H+ + NADPH in the cytosol. 4-Aminobutyraldehyde:NAD+ oxidoreductase (EC 1.2.1.3), encoded by WP_004261496.1.
Subsystem: Urea cycle and metabolism of amino groups

- N-Acetyl-D-glucosamine 6-phosphate <-> N-Acetyl-D-glucosamine 1-phosphate in the cytosol. Phosphoacetylglucosamine mutase (EC 5.4.2.3), no gene assigned.
Subsystem: Aminosugars metabolism

- ATP + CoA + Propionate (n-C3:0) -> AMP + Propanoyl-CoA + Diphosphate in the cytosol. Acetyl-CoA synthase (propionate) (EC 6.2.1.17), encoded by WP_004259177.1 or WP_048702689.1 or WP_048708478.1.
Subsystem: Propanoate metabolism

- Adenosine + GTP -> AMP + GDP + H+ in the cytosol. Adenosine kinase, encoded by WP_048708345.1.
- Adenosine + DGTP -> AMP + DGDP + H+ in the cytosol. Adenosine kinase, encoded by WP_048708345.1.
Subsystem: Purine synthesis

- Acetamide [extracellular space] <-> Acetamide [cytosol]. Acetamide transport, extracellular, no gene assigned.
Subsystem: Transport of unknown mechanism

- 5-amino-1-(5-phospho-D-ribosyl)imidazole + H2O -> 4-Amino-5-hydroxymethyl-2-methylpyrimidine + Glycolaldehyde + 0.5 O2 + Phosphate in the cytosol. 4 amino 5 hydroxymethyl 2 methylpyrimidine synthetase, encoded by WP_048707636.1.
Subsystem: Coenzymes and prosthetic groups

- 5-amino-1-(5-phospho-D-ribosyl)imidazole + ATP + CO2 + H2O -> 5-amino-1-(5-phospho-D-ribosyl)imidazole-4-carboxylate + ADP + 2 H+ + Phosphate in the cytosol. Phosphoribosylaminoimidazole carboxylase  ATP dependent, encoded by WP_004292454.1 and WP_048708798.1.
Subsystem: Purine metabolism (De novo)

- NAD+ + Dihydrolipoamide -> H+ + NADH + Lipoamide in the cytosol. Pyruvate dehydrogenase (dihydrolipoamide dehydrogenase) reversible (EC 1.8.1.4), encoded by WP_004252204.1.
- 2-Oxoglutarate + H+ + Lipoamide <-> CO2 + S Succinyldihydrolipoamide in the cytosol. Oxoglutarate dehydrogenase (lipoamide) (EC 1.2.4.2), encoded by WP_048710545.1.
Subsystem: TCA cycle

- 2-Oxoglutarate + D-Alanine <-> D-Glutamate + Pyruvate in the cytosol. D-alanine transaminase (EC 2.6.1.21), encoded by WP_048706952.1.
Subsystem: Stickland Reaction

- D-Glyceraldehyde + H+ + NADPH -> Glycerol + NADP+ in the cytosol. Alcohol dehydrogenase  glycerol  NADP (EC 1.1.1.72), encoded by WP_048707160.1.
- D-Glyceraldehyde + H2O + NAD+ -> (R)-Glycerate + 2 H+ + NADH in the cytosol. D-Glyceraldehyde dehydrogenase (EC 1.2.1.3), encoded by WP_004261496.1 or WP_048707732.1.
Subsystem: Glycerolipid metabolism

- Hydrogen peroxide + Methanol -> Formaldehyde + 2 H2O in the cytosol. Peroxidase (multiple substrates) (EC 1.11.1.7), no gene assigned.
- Formaldehyde + H2O + NAD+ -> Formate + 2 H+ + NADH in the cytosol. Aldehyde dehydrogenase  formaldehyde  NAD (EC 1.2.1.46), encoded by WP_048707732.1.
Subsystem: Redox Metabolism

- H2O + Acetamide -> Acetate + Ammonium in the cytosol. Amidase (EC 3.5.1.4), encoded by WP_048705137.1 or WP_048707682.1.
- Choline + NAD+ -> Betaine aldehyde + H+ + NADH in the cytosol. Choline dehydrogenase (EC 1.1.1.1), encoded by WP_048705046.1 or WP_048707614.1.
Subsystem: Other Amino Acid Metabolism

- 2-Demethylmenaquinone 8 + S-Adenosyl-L-methionine + H+ -> S-Adenosyl-L-homocysteine + Menaquinol 8 in the cytosol. S-adenosylmethione:2-demthylmenaquinone methyltransferase (menaquinone 8), encoded by WP_048706587.1.
Subsystem: Ubiquinone Biosynthesis

- Beta-Alanine + Pyruvate <-> L-Alanine + Malonate semialdehyde in the cytosol. B alanine pyruvate aminotransferase (EC 2.6.1.18), no gene assigned.
Subsystem: beta-Alanine metabolism

- Betaine aldehyde + H2O + NADP+ -> Glycine betaine + 2 H+ + NADPH in the cytosol. Betaine-aldehyde dehydrogenase (EC 1.2.1.8), no gene assigned.
- H2O + Choline sulfate -> Choline + H+ + Sulfate in the cytosol. CHOLINE-SULFATASE-RXN (EC 3.1.6.6), encoded by WP_048705068.1.
Subsystem: Alternate Carbon and Nitrogen source, Amines and Polyamines Metabolism

- Phosphate + Cellobiose <-> D-Glucose 1-phosphate + D-Glucose in the cytosol. Cellobiose phosphorylase (EC 2.4.1.20), no gene assigned.
Subsystem: Cellulose Metabolism

- ATP [cytosol] + H2O [cytosol] + Choline sulfate [periplasm] -> ADP [cytosol] + H+ [cytosol] + Phosphate [cytosol] + Choline sulfate [cytosol]. Choline sulfate ABC transporter, no gene assigned.
Subsystem: Transport, ABC system

- ATP + Ammonium + UTP -> ADP + CTP + 2 H+ + Phosphate in the cytosol. CTP synthase  NH3 (EC 6.3.4.2), encoded by WP_004260686.1.
- H+ + H2O + 5-Methylcytosine <-> Ammonium + Thymine in the cytosol. 5-Methylcytosine aminohydrolase (EC 3.5.4.1), encoded by WP_048710590.1.
Subsystem: Nucleotide Metabolism

- CTP + H+ + H2O -> Ammonium + UTP in the cytosol. DCTP deaminase (EC 3.5.4.13), encoded by WP_048705906.1.
- H2O + UTP -> H+ + Phosphate + UDP in the cytosol. Nucleoside-triphosphatase (UTP) (EC 3.6.1.5), encoded by WP_048704251.1.
Subsystem: Pyrimidine metabolism

- ATP + Deoxyguanosine -> ADP + DGMP + H+ in the cytosol. Deoxyguanosine kinase (EC 2.7.1.113, 2.7.1.145, 2.7.1.74), encoded by WP_004261626.1.
Subsystem: Purine metabolism

- GTP + 3 H2O -> Formate + 2 H+ + Diphosphate + 2 5 Diamino 6 hydroxy 4 5 phosphoribosylamino pyrimidine in the cytosol. GTP cyclohydrolase II, encoded by WP_048702804.1 or WP_048706867.1.
- H+ + H2O + 2 5 Diamino 6 hydroxy 4 5 phosphoribosylamino pyrimidine -> 5-Amino-6-(5'-phosphoribosylamino)uracil + Ammonium in the cytosol. Diaminohydroxyphosphoribosylaminopyrimidine deaminase, encoded by WP_048705680.1.
Subsystem: Riboflavin metabolism

- ATP + Deoxyinosine -> ADP + DIMP in the cytosol. Deoxyinosine kinase, encoded by WP_004261626.1.
- 2 H2O + O2 + Urate -> Allantoin + CO2 + Hydrogen peroxide in the cytosol. Uricase (EC 1.7.3.3), encoded by WP_048705094.1 or WP_048705098.1.
Subsystem: Nucleotides and nucleic acids

- D-Fructose 1-phosphate <-> Dihydroxyacetone phosphate + D-Glyceraldehyde in the cytosol. D Fructose 1 phosphate D glyceraldehyde 3 phosphate lyase (EC 4.1.2.13), no gene assigned.
Subsystem: Fructose and mannose metabolism

- Formate + NAD+ -> CO2 + NADH in the cytosol. Formate dehydrogenase (EC 1.2.1.2), encoded by (WP_048704939.1 and WP_048706616.1) or (WP_048706616.1 and WP_048709069.1) or (WP_048707453.1 and WP_048707460.1 and WP_048707462.1 and WP_048707466.1).
Subsystem: Methane metabolism

- CO2 + H+ + Ferredoxin (reduced form 4:2) -> Formate + Ferredoxin (oxidized form 4:2) in the cytosol. Formate Dehydrogenase(Ferredoxin dependent), encoded by WP_048704939.1.
Subsystem: Wood Ljungadhl Pathway

- H2O + Tryptophanyl-beta-D-glucuronide -> D-Glucuronate + H+ + L-Tryptophan in the cytosol. Beta-glucuronidase (tryptophanyl), no gene assigned.
- L-Tryptophan + UDP-D-glucuronate <-> UDP + Tryptophanyl-beta-D-glucuronide in the cytosol. Glucuronosyltransferase (tryptophanyl), no gene assigned.
Subsystem: Galactose metabolism

- 2 Glyoxylate + H+ -> 2-Hydroxy-3-oxopropanoate + CO2 in the cytosol. Glyoxalate carboligase (EC 4.1.1.47), encoded by WP_048705120.1.
- ATP + (R)-Glycerate -> 3-Phospho-D-glycerate + ADP + H+ in the cytosol. Glycerate kinase (EC 2.7.1.31), encoded by WP_048707067.1.
Subsystem: Glyoxylate Metabolism

- (R)-S-Lactoylglutathione <-> Reduced glutathione + Methylglyoxal in the cytosol. Glyoxalase I; Ni-dependent (EC 4.4.1.5), encoded by WP_004261063.1.
- ATP + D-Ribulose 5-phosphate -> ADP + H+ + D-Ribulose 1,5-bisphosphate in the cytosol. Phosphoribulokinase (EC 2.7.1.19), no gene assigned.
Subsystem: Calvin cycle/Pentose phosphate pathway

- 2 Reduced glutathione + Hydrogen peroxide -> Oxidized glutathione + 2 H2O in the cytosol. Glutathione peridoxase (EC 1.11.1.9), encoded by WP_048702762.1 or WP_048709335.1.
- Reduced glutathione + H2O -> Cys-Gly + L-Glutamate in the cytosol. Glutathione hydralase (periplasmic) (EC 3.4.19, 3.4.19.13), no gene assigned.
Subsystem: Glutathione metabolism

- 2-Hydroxyhepta-2-4-dienedioate <-> 2-Oxohept-3-ene-1,7-dioate in the cytosol. 2-hydroxyhepta-2,4-diene-1,7-dioate isomerase, encoded by WP_048704948.1.
- H2O + 2-Oxohept-3-ene-1,7-dioate -> 2,4-Dihydroxyhept-2-enedioate in the cytosol. 2-oxo-hept-3-ene-1,7-dioate hydratase (EC 4.2.1.-), encoded by WP_048708899.1.
Subsystem: Tyrosine metabolism

- Hydroxymethylglutaryl CoA -> Acetoacetate + Acetyl-CoA in the cytosol. Hydroxymethylglutaryl-CoA lyase (EC 4.1.3.4), encoded by WP_048707949.1.
Subsystem: Terpenoid backbone biosynthesis

- Myo-Inositol + NAD+ -> H+ + NADH + 2-Inosose in the cytosol. Inositol 2-dehydrogenase (EC 1.1.1.18), encoded by WP_048707882.1.
- Acetoacetate + Succinyl-CoA -> Acetoacetyl-CoA + Succinate in the cytosol. 3-oxoacid CoA-transferase (Succinyl-CoA: acetoacetate) (EC 2.8.3.5), encoded by WP_048706679.1.
Subsystem: Central Metabolism

- Potassium [cytosol] + H+ [extracellular space] -> H+ [cytosol] + Potassium [extracellular space]. Potassium transport out via proton antiport, encoded by WP_004258591.1 or WP_004258593.1 or WP_048706042.1 or WP_048706053.1 or WP_048706055.1.
Subsystem: Channel-type facilitator

- H2O + Maltose -> 2 D-Glucose in the cytosol. Alpha glucosidase (EC 3.2.1.20), encoded by WP_048709435.1.
Subsystem: Starch and sucrose metabolism

- H+ + NADPH + 0.5 O2 -> H2O + NADP+ in the cytosol. Mehler reaction (EC 1.6.3.2), encoded by WP_004263636.1.
Subsystem: Photosynthesis

- D-Glucose 6-phosphate -> 1D-myo-Inositol 1-phosphate in the cytosol. Myo Inositol 1 phosphate synthase (EC 5.5.1.4), no gene assigned.
Subsystem: Inositol phosphate metabolism

- CoA + NAD+ + Propanal <-> H+ + NADH + Propanoyl-CoA in the cytosol. Methylmalonate-semialdehyde dehydrogenase (propanol) (EC 1.2.1.87), no gene assigned.
Subsystem: 1 2 Propanediol Catabolism

- Maltoheptaose -> Maltooligosyltrehalose in the cytosol. MOTS, no gene assigned.
- H2O + Maltooligosyltrehalose -> Maltopentaose + Trehalose in the cytosol. MOTH, no gene assigned.
Subsystem: Sugar Metabolism

- ATP + H2O -> ADP + H+ + Phosphate in the cytosol. Nucleoside-triphosphatase (ATP) (EC 3.6.4.9), encoded by WP_004252997.1 or WP_038010867.1 or WP_048709768.1.
- ATP + H2O -> ADP + H+ + Phosphate in the cytosol. ATP maintenance requirement (EC 3.6.1.15, 3.6.1.3, 3.6.1.5), spontaneous (no gene).
Subsystem: Biomass and maintenance functions

- DTDP-L-rhamnose + Undecaprenyl diphospho N-acetyl-glucosamine -> DTDP + H+ + Rhamanosyl-N-acetylglucosamyl-undecaprenyl diphosphate in the cytosol. Rhamnosyltransferase (LPS O16 antigen biosynthesis), no gene assigned.
Subsystem: Arabinogalactan biosynthesis

- H+ + Pyruvate + Lipoamide -> CO2 + S-Acetyldihydrolipoamide in the cytosol. Pyruvate dehydrogenase (lipoamide) (EC 1.2.4.1), encoded by WP_048708793.1.
- CoA + S-Acetyldihydrolipoamide <-> Acetyl-CoA + Dihydrolipoamide in the cytosol. Pyruvate dehydrogenase (dihydrolipoamide) reversible (EC 2.3.1.12), encoded by WP_048708482.1 or WP_048708792.1.
Subsystem: Gluconeogenesis

- H2O + Phosphatidyl 1D myo inositol -> 1,2-Diacyl-sn-glycerol (dihexadecanoyl, n-C16:0) + H+ + 1D-myo-Inositol 1-phosphate in the cytosol. PLCD, no gene assigned.
Subsystem: Fatty Acid Metabolism

- ATP + Diphosphate -> ADP + Inorganic triphosphate in the cytosol. Polyphosphate kinase, encoded by WP_048705714.1 or WP_048709556.1.
- ATP + Phosphate -> ADP + Diphosphate in the cytosol. Polyphosphate kinase, encoded by WP_048705714.1.
Subsystem: Respiration

- H2O + Raffinose -> D-Fructose + Melibiose in the periplasm. Raffinose hydrolase (EC 3.2.1.26), no gene assigned.
Subsystem: Alternate Carbon source

- O2 + D-Ribulose 1,5-bisphosphate -> 2-Phosphoglycolate + 3-Phospho-D-glycerate + 2 H+ in the cytosol. Ribulose-bisphosphate carboxylase (EC 4.1.1.39), encoded by WP_004262967.1 and WP_048705737.1.
Subsystem: Carbon fixation

- ATP + D-Ribulose -> ADP + H+ + D-Ribulose 5-phosphate in the cytosol. RBK Dr (EC 2.7.1.16, 2.7.1.47), no gene assigned.
Subsystem: Pentose and glucuronate interconversions

- ATP + H+ + Sulfate -> Adenosine 5'-phosphosulfate + Diphosphate in the cytosol. Sulfate adenylyltransferase (EC 2.7.7.4), encoded by (WP_048710026.1 and WP_062450104.1) or (WP_048710314.1 and WP_048710317.1).
Subsystem: Nucleotides

- H+ + NADPH + Succinyl-CoA <-> CoA + NADP+ + Succinic semialdehyde in the cytosol. Succinyl-coA reductase (NADPH) (EC 1.2.1.76), encoded by WP_048705637.1.
Subsystem: Oxidoreduction of electron transfer metabolites

- ATP [cytosol] + H2O [cytosol] + Succinate [extracellular space] -> ADP [cytosol] + H+ [cytosol] + Phosphate [cytosol] + Succinate [cytosol]. Succinate transport via ABC system, encoded by WP_048707854.1.
Subsystem: SUCC transport

- Hydrogen peroxide + Reduced thioredoxin -> 2 H2O + Oxidized thioredoxin in the cytosol. Hydrogen peroxide reductase (thioredoxin) (EC 1.11.1.16), encoded by (WP_004259385.1 and WP_048703905.1) or (WP_004260287.1 and WP_048703905.1).
Subsystem: Cofactor and Prosthetic Group Metabolism

- ATP [cytosol] + H2O [cytosol] + L-Threonine [extracellular space] -> ADP [cytosol] + H+ [cytosol] + Phosphate [cytosol] + L-Threonine [cytosol]. L-threonine transport via ABC system, encoded by WP_004260221.1 and WP_004291276.1 and WP_048707416.1 and WP_048707421.1 and WP_048708200.1.
Subsystem: ATP-driven transport

- 2-Oxoglutarate + L-Tryptophan <-> L-Glutamate + Indolepyruvate in the cytosol. Tryptophan transaminase (EC 2.6.1.27), encoded by WP_048707640.1 or WP_048708129.1 or WP_048709130.1 or WP_048709410.1.
Subsystem: Tryptophan metabolism

- H2O + UDP-N-acetyl-D-glucosamine -> N-Acetyl-D-mannosamine + H+ + UDP in the cytosol. UDP-N-acetyl-D-glucosamine 2-epimerase (Hydrolysis) (EC 5.1.3.7), encoded by WP_048706751.1.
Subsystem: Aminosugar metabolism

- 2 H+ + H2O + Urea -> CO2 + 2 Ammonium in the cytosol. Urease (EC 3.5.1.5), encoded by (WP_004264416.1 and WP_048707708.1 and WP_048707710.1) or (WP_004264416.1 and WP_048707705.1 and WP_048707708.1 and WP_048707710.1 and WP_048707713.1 and WP_048707715.1 and WP_048707718.1).
Subsystem: UREA CYCLE